Clusters of the STRING functional association network
Organism: Calidris pugnax

Mixed, incl. Trafficking of AMPA receptors, and Virus receptor activity: C7orf25 (Chromosome 7 open reading frame 25); SLC2A9 (Solute carrier family 2 member 9); CD81 (CD81 molecule); ENSCPUP00000004212 (annotation not available); CD9 (CD9 molecule); IGSF3 (Immunoglobulin superfamily member 3); PTGFRN (Prostaglandin F2 receptor inhibitor); SIVA1 (SIVA1 apoptosis inducing factor); GRIP1 (Glutamate receptor interacting protein 1); SCARB2 (Scavenger receptor class B member 2); ENSCPUP00000007047 (annotation not available); ENSCPUP00000007054 (annotation not available); AKAP5 (A-kinase anchoring protein 5); TSPAN6 (Tetraspanin 6); MAMDC2 (MAM domain containing 2); TSPAN9 (Tetraspanin 9); TSPAN2 (Tetraspanin 2); TSPAN14 (Tetraspanin 14); DPCD (Deleted in primary ciliary dyskinesia homolog (mouse)); LOC106899105 (Tetraspanin-3-like); TSPAN1 (Tetraspanin 1); TSPAN4 (Tetraspanin 4); TSPAN15 (Tetraspanin 15); CD82 (CD82 molecule); TSPAN18 (Tetraspanin 18); ENSCPUP00000018865 (annotation not available); TAFA5 (TAFA chemokine like family member 5); TSPAN10 (Tetraspanin 10); ENSCPUP00000021556 (annotation not available); QSOX2 (Quiescin sulfhydryl oxidase 2); LOC106901969 (Chondroitin sulfate proteoglycan 4-like); PICK1 (Protein interacting with PRKCA 1); TSPAN5 (Tetraspanin-5); FAM163A (Family with sequence similarity 163 member A); ENSCPUP00000025942 (annotation not available); TAF1A (TATA-box binding protein associated factor, RNA polymerase I subunit A); HHIPL2 (HHIP like 2); TSPAN7 (Tetraspanin 7); TAFA1 (TAFA chemokine like family member 1); GRIP2 (Glutamate receptor interacting protein 2)
Mixed, incl. Trafficking of AMPA receptors, and Virus receptor activity: C7orf25 (Chromosome 7 open reading frame 25); CD81 (CD81 molecule); ENSCPUP00000004212 (annotation not available); CD9 (CD9 molecule); IGSF3 (Immunoglobulin superfamily member 3); PTGFRN (Prostaglandin F2 receptor inhibitor); SIVA1 (SIVA1 apoptosis inducing factor); GRIP1 (Glutamate receptor interacting protein 1); SCARB2 (Scavenger receptor class B member 2); ENSCPUP00000007047 (annotation not available); ENSCPUP00000007054 (annotation not available); AKAP5 (A-kinase anchoring protein 5); TSPAN6 (Tetraspanin 6); TSPAN9 (Tetraspanin 9); TSPAN2 (Tetraspanin 2); TSPAN14 (Tetraspanin 14); DPCD (Deleted in primary ciliary dyskinesia homolog (mouse)); LOC106899105 (Tetraspanin-3-like); TSPAN1 (Tetraspanin 1); TSPAN4 (Tetraspanin 4); TSPAN15 (Tetraspanin 15); CD82 (CD82 molecule); TSPAN18 (Tetraspanin 18); ENSCPUP00000018865 (annotation not available); TSPAN10 (Tetraspanin 10); ENSCPUP00000021556 (annotation not available); LOC106901969 (Chondroitin sulfate proteoglycan 4-like); PICK1 (Protein interacting with PRKCA 1); TSPAN5 (Tetraspanin-5); ENSCPUP00000025942 (annotation not available); TSPAN7 (Tetraspanin 7); GRIP2 (Glutamate receptor interacting protein 2)
Mixed, incl. Trafficking of AMPA receptors, and Negative regulation of Notch signaling pathway: CD81 (CD81 molecule); ENSCPUP00000004212 (annotation not available); CD9 (CD9 molecule); IGSF3 (Immunoglobulin superfamily member 3); PTGFRN (Prostaglandin F2 receptor inhibitor); GRIP1 (Glutamate receptor interacting protein 1); SCARB2 (Scavenger receptor class B member 2); ENSCPUP00000007047 (annotation not available); ENSCPUP00000007054 (annotation not available); AKAP5 (A-kinase anchoring protein 5); TSPAN6 (Tetraspanin 6); TSPAN9 (Tetraspanin 9); TSPAN2 (Tetraspanin 2); TSPAN14 (Tetraspanin 14); TSPAN1 (Tetraspanin 1); TSPAN4 (Tetraspanin 4); TSPAN15 (Tetraspanin 15); CD82 (CD82 molecule); TSPAN18 (Tetraspanin 18); ENSCPUP00000018865 (annotation not available); TSPAN10 (Tetraspanin 10); ENSCPUP00000021556 (annotation not available); LOC106901969 (Chondroitin sulfate proteoglycan 4-like); PICK1 (Protein interacting with PRKCA 1); TSPAN5 (Tetraspanin-5); TSPAN7 (Tetraspanin 7); GRIP2 (Glutamate receptor interacting protein 2)
Mixed, incl. Negative regulation of Notch signaling pathway, and MHC class II protein binding: CD81 (CD81 molecule); ENSCPUP00000004212 (annotation not available); CD9 (CD9 molecule); IGSF3 (Immunoglobulin superfamily member 3); PTGFRN (Prostaglandin F2 receptor inhibitor); SCARB2 (Scavenger receptor class B member 2); ENSCPUP00000007047 (annotation not available); ENSCPUP00000007054 (annotation not available); AKAP5 (A-kinase anchoring protein 5); TSPAN9 (Tetraspanin 9); TSPAN2 (Tetraspanin 2); TSPAN14 (Tetraspanin 14); TSPAN1 (Tetraspanin 1); TSPAN4 (Tetraspanin 4); TSPAN15 (Tetraspanin 15); CD82 (CD82 molecule); TSPAN18 (Tetraspanin 18); ENSCPUP00000018865 (annotation not available); TSPAN10 (Tetraspanin 10); ENSCPUP00000021556 (annotation not available); TSPAN5 (Tetraspanin-5)
Mixed, incl. MHC class II protein binding, and Negative regulation of Notch signaling pathway: CD81 (CD81 molecule); ENSCPUP00000004212 (annotation not available); CD9 (CD9 molecule); PTGFRN (Prostaglandin F2 receptor inhibitor); ENSCPUP00000007047 (annotation not available); ENSCPUP00000007054 (annotation not available); TSPAN9 (Tetraspanin 9); TSPAN2 (Tetraspanin 2); TSPAN14 (Tetraspanin 14); TSPAN1 (Tetraspanin 1); TSPAN4 (Tetraspanin 4); TSPAN15 (Tetraspanin 15); CD82 (CD82 molecule); TSPAN10 (Tetraspanin 10); TSPAN5 (Tetraspanin-5)
Mixed, incl. MHC class II protein binding, and Myotube differentiation involved in skeletal muscle regeneration: CD81 (CD81 molecule); ENSCPUP00000004212 (annotation not available); CD9 (CD9 molecule); PTGFRN (Prostaglandin F2 receptor inhibitor); TSPAN9 (Tetraspanin 9); TSPAN2 (Tetraspanin 2); TSPAN14 (Tetraspanin 14); TSPAN4 (Tetraspanin 4); CD82 (CD82 molecule); TSPAN10 (Tetraspanin 10)
MHC class II protein binding, and Myotube differentiation involved in skeletal muscle regeneration: CD81 (CD81 molecule); ENSCPUP00000004212 (annotation not available); CD9 (CD9 molecule); PTGFRN (Prostaglandin F2 receptor inhibitor); CD82 (CD82 molecule)
Microglia development, and Antigen binding: TSPAN9 (Tetraspanin 9); TSPAN2 (Tetraspanin 2); TSPAN14 (Tetraspanin 14); TSPAN4 (Tetraspanin 4); TSPAN10 (Tetraspanin 10)
Trafficking of GluR2-containing AMPA receptors: GRIP1 (Glutamate receptor interacting protein 1); TSPAN6 (Tetraspanin 6); LOC106901969 (Chondroitin sulfate proteoglycan 4-like); PICK1 (Protein interacting with PRKCA 1); TSPAN7 (Tetraspanin 7); GRIP2 (Glutamate receptor interacting protein 2)
Mixed, incl. Type II pneumocyte differentiation, and SNARE associated Golgi protein: FNDC3B (Fibronectin type III domain containing 3B); TSPAN13 (Tetraspanin 13); BZW2 (Basic leucine zipper and W2 domains 2); TMEM41B (Transmembrane protein 41B); ENSCPUP00000028734 (annotation not available); TTC17 (Tetratricopeptide repeat domain 17); API5 (Apoptosis inhibitor 5)
Semaphorin-plexin signaling pathway, and MAP kinase kinase kinase kinase activity: SPDYC (speedy/RINGO cell cycle regulator family member C); SEMA7A (Semaphorin 7A (John Milton Hagen blood group)); SPDYA (speedy/RINGO cell cycle regulator family member A); GIPC1 (GIPC PDZ domain containing family member 1); PLXNC1 (Plexin C1); GIPC2 (GIPC PDZ domain containing family member 2); SEMA3B (Semaphorin 3B); SEMA3F (semaphorin-3F-like); ALCAM (Activated leukocyte cell adhesion molecule); SEMA3G (Semaphorin 3G); SEMA6A (Semaphorin 6A); PTPN3 (Protein tyrosine phosphatase non-receptor type 3); SEMA4D (Semaphorin 4D); CEMIP2 (Cell migration inducing hyaluronidase 2); SEMA6B (Semaphorin 6B); FRMD7 (FERM domain containing 7); LOC106896090 (plexin-A4); ENSCPUP00000011089 (annotation not available); MAP4K3 (Mitogen-activated protein kinase kinase kinase kinase 3); CEP85L (Centrosomal protein 85 like); PKHD1 (PKHD1 ciliary IPT domain containing fibrocystin/polyductin); KCTD20 (Potassium channel tetramerization domain containing 20); VXN (Vexin); SEMA4B (Semaphorin 4B); FES (FES proto-oncogene, tyrosine kinase); FARP1 (FERM, RhoGEF and pleckstrin domain-containing protein 1); SEMA4G (Semaphorin 4G); MACC1 (MET transcriptional regulator MACC1); CCDC6 (Coiled-coil domain containing 6); CCSAP (Centriole, cilia and spindle associated protein); LOC106894676 (semaphorin-3D-like); LRBA (LPS responsive beige-like anchor protein); ENSCPUP00000018326 (annotation not available); PLXNB2 (Plexin B2); ENSCPUP00000018534 (annotation not available); NBEA (Neurobeachin); FARP2 (FERM, ARH/RhoGEF and pleckstrin domain protein 2); PLXNA2 (Plexin A2); SEMA3C (Semaphorin 3C); SEMA3E (Semaphorin 3E); SEMA3A (Semaphorin 3A); LOC106898511 (semaphorin-4C-like); ENSCPUP00000022847 (annotation not available); SEMA5A (Semaphorin 5A); ENSCPUP00000023904 (annotation not available); SEMA5B (Semaphorin 5B); KRTCAP3 (Keratinocyte associated protein 3); SEMA4A (Semaphorin 4A); MAP4K5 (Mitogen-activated protein kinase kinase kinase kinase 5); ENSCPUP00000026833 (annotation not available); SEMA6D (Semaphorin 6D); CEMIP (Cell migration inducing hyaluronidase 1); PLXND1 (Plexin D1); NRP1 (Neuropilin 1); PLXNB1 (Plexin B1); PLXNA1 (Plexin A1)
Semaphorin-plexin signaling pathway, and This domain is found in disease proteins PKHD1 and KIAA1199 and is named G8 after its 8 conserved glycines. It is predicted to contain 10 beta strands and an alpha helix.: SPDYC (speedy/RINGO cell cycle regulator family member C); SEMA7A (Semaphorin 7A (John Milton Hagen blood group)); SPDYA (speedy/RINGO cell cycle regulator family member A); GIPC1 (GIPC PDZ domain containing family member 1); PLXNC1 (Plexin C1); GIPC2 (GIPC PDZ domain containing family member 2); SEMA3B (Semaphorin 3B); SEMA3F (semaphorin-3F-like); ALCAM (Activated leukocyte cell adhesion molecule); SEMA3G (Semaphorin 3G); SEMA6A (Semaphorin 6A); SEMA4D (Semaphorin 4D); CEMIP2 (Cell migration inducing hyaluronidase 2); SEMA6B (Semaphorin 6B); FRMD7 (FERM domain containing 7); LOC106896090 (plexin-A4); ENSCPUP00000011089 (annotation not available); CEP85L (Centrosomal protein 85 like); PKHD1 (PKHD1 ciliary IPT domain containing fibrocystin/polyductin); KCTD20 (Potassium channel tetramerization domain containing 20); VXN (Vexin); SEMA4B (Semaphorin 4B); FES (FES proto-oncogene, tyrosine kinase); FARP1 (FERM, RhoGEF and pleckstrin domain-containing protein 1); SEMA4G (Semaphorin 4G); MACC1 (MET transcriptional regulator MACC1); CCDC6 (Coiled-coil domain containing 6); CCSAP (Centriole, cilia and spindle associated protein); LOC106894676 (semaphorin-3D-like); ENSCPUP00000018326 (annotation not available); PLXNB2 (Plexin B2); ENSCPUP00000018534 (annotation not available); FARP2 (FERM, ARH/RhoGEF and pleckstrin domain protein 2); PLXNA2 (Plexin A2); SEMA3C (Semaphorin 3C); SEMA3E (Semaphorin 3E); SEMA3A (Semaphorin 3A); LOC106898511 (semaphorin-4C-like); ENSCPUP00000022847 (annotation not available); SEMA5A (Semaphorin 5A); ENSCPUP00000023904 (annotation not available); SEMA5B (Semaphorin 5B); SEMA4A (Semaphorin 4A); SEMA6D (Semaphorin 6D); CEMIP (Cell migration inducing hyaluronidase 1); PLXND1 (Plexin D1); NRP1 (Neuropilin 1); PLXNB1 (Plexin B1); PLXNA1 (Plexin A1)
Semaphorin-plexin signaling pathway, and This domain is found in disease proteins PKHD1 and KIAA1199 and is named G8 after its 8 conserved glycines. It is predicted to contain 10 beta strands and an alpha helix.: SPDYC (speedy/RINGO cell cycle regulator family member C); SEMA7A (Semaphorin 7A (John Milton Hagen blood group)); SPDYA (speedy/RINGO cell cycle regulator family member A); PLXNC1 (Plexin C1); GIPC2 (GIPC PDZ domain containing family member 2); SEMA3B (Semaphorin 3B); SEMA3F (semaphorin-3F-like); ALCAM (Activated leukocyte cell adhesion molecule); SEMA3G (Semaphorin 3G); SEMA6A (Semaphorin 6A); SEMA4D (Semaphorin 4D); CEMIP2 (Cell migration inducing hyaluronidase 2); SEMA6B (Semaphorin 6B); FRMD7 (FERM domain containing 7); LOC106896090 (plexin-A4); ENSCPUP00000011089 (annotation not available); PKHD1 (PKHD1 ciliary IPT domain containing fibrocystin/polyductin); VXN (Vexin); SEMA4B (Semaphorin 4B); FES (FES proto-oncogene, tyrosine kinase); FARP1 (FERM, RhoGEF and pleckstrin domain-containing protein 1); SEMA4G (Semaphorin 4G); LOC106894676 (semaphorin-3D-like); PLXNB2 (Plexin B2); ENSCPUP00000018534 (annotation not available); FARP2 (FERM, ARH/RhoGEF and pleckstrin domain protein 2); PLXNA2 (Plexin A2); SEMA3C (Semaphorin 3C); SEMA3E (Semaphorin 3E); SEMA3A (Semaphorin 3A); LOC106898511 (semaphorin-4C-like); ENSCPUP00000022847 (annotation not available); SEMA5A (Semaphorin 5A); ENSCPUP00000023904 (annotation not available); SEMA5B (Semaphorin 5B); SEMA4A (Semaphorin 4A); SEMA6D (Semaphorin 6D); CEMIP (Cell migration inducing hyaluronidase 1); PLXND1 (Plexin D1); NRP1 (Neuropilin 1); PLXNB1 (Plexin B1); PLXNA1 (Plexin A1)
Semaphorin-plexin signaling pathway: SEMA7A (Semaphorin 7A (John Milton Hagen blood group)); PLXNC1 (Plexin C1); SEMA3B (Semaphorin 3B); SEMA3F (semaphorin-3F-like); SEMA3G (Semaphorin 3G); SEMA6A (Semaphorin 6A); SEMA4D (Semaphorin 4D); CEMIP2 (Cell migration inducing hyaluronidase 2); SEMA6B (Semaphorin 6B); LOC106896090 (plexin-A4); ENSCPUP00000011089 (annotation not available); PKHD1 (PKHD1 ciliary IPT domain containing fibrocystin/polyductin); SEMA4B (Semaphorin 4B); FES (FES proto-oncogene, tyrosine kinase); FARP1 (FERM, RhoGEF and pleckstrin domain-containing protein 1); SEMA4G (Semaphorin 4G); LOC106894676 (semaphorin-3D-like); PLXNB2 (Plexin B2); ENSCPUP00000018534 (annotation not available); FARP2 (FERM, ARH/RhoGEF and pleckstrin domain protein 2); PLXNA2 (Plexin A2); SEMA3C (Semaphorin 3C); SEMA3E (Semaphorin 3E); SEMA3A (Semaphorin 3A); LOC106898511 (semaphorin-4C-like); ENSCPUP00000022847 (annotation not available); SEMA5A (Semaphorin 5A); ENSCPUP00000023904 (annotation not available); SEMA5B (Semaphorin 5B); SEMA4A (Semaphorin 4A); SEMA6D (Semaphorin 6D); CEMIP (Cell migration inducing hyaluronidase 1); PLXND1 (Plexin D1); NRP1 (Neuropilin 1); PLXNB1 (Plexin B1); PLXNA1 (Plexin A1)
Semaphorin-plexin signaling pathway: SEMA7A (Semaphorin 7A (John Milton Hagen blood group)); PLXNC1 (Plexin C1); SEMA3B (Semaphorin 3B); SEMA3G (Semaphorin 3G); SEMA6A (Semaphorin 6A); SEMA4D (Semaphorin 4D); SEMA6B (Semaphorin 6B); LOC106896090 (plexin-A4); ENSCPUP00000011089 (annotation not available); PKHD1 (PKHD1 ciliary IPT domain containing fibrocystin/polyductin); SEMA4B (Semaphorin 4B); FES (FES proto-oncogene, tyrosine kinase); FARP1 (FERM, RhoGEF and pleckstrin domain-containing protein 1); SEMA4G (Semaphorin 4G); PLXNB2 (Plexin B2); ENSCPUP00000018534 (annotation not available); FARP2 (FERM, ARH/RhoGEF and pleckstrin domain protein 2); PLXNA2 (Plexin A2); SEMA3E (Semaphorin 3E); SEMA3A (Semaphorin 3A); LOC106898511 (semaphorin-4C-like); ENSCPUP00000022847 (annotation not available); SEMA5A (Semaphorin 5A); ENSCPUP00000023904 (annotation not available); SEMA5B (Semaphorin 5B); SEMA4A (Semaphorin 4A); SEMA6D (Semaphorin 6D); PLXND1 (Plexin D1); NRP1 (Neuropilin 1); PLXNB1 (Plexin B1); PLXNA1 (Plexin A1)
Semaphorin-plexin signaling pathway: SEMA7A (Semaphorin 7A (John Milton Hagen blood group)); PLXNC1 (Plexin C1); SEMA3B (Semaphorin 3B); SEMA3G (Semaphorin 3G); SEMA4D (Semaphorin 4D); SEMA6B (Semaphorin 6B); LOC106896090 (plexin-A4); ENSCPUP00000011089 (annotation not available); SEMA4B (Semaphorin 4B); FES (FES proto-oncogene, tyrosine kinase); FARP1 (FERM, RhoGEF and pleckstrin domain-containing protein 1); SEMA4G (Semaphorin 4G); PLXNB2 (Plexin B2); ENSCPUP00000018534 (annotation not available); FARP2 (FERM, ARH/RhoGEF and pleckstrin domain protein 2); PLXNA2 (Plexin A2); SEMA3E (Semaphorin 3E); SEMA3A (Semaphorin 3A); LOC106898511 (semaphorin-4C-like); ENSCPUP00000022847 (annotation not available); ENSCPUP00000023904 (annotation not available); SEMA4A (Semaphorin 4A); PLXND1 (Plexin D1); NRP1 (Neuropilin 1); PLXNB1 (Plexin B1); PLXNA1 (Plexin A1)
Semaphorin-plexin signaling pathway: SEMA7A (Semaphorin 7A (John Milton Hagen blood group)); PLXNC1 (Plexin C1); SEMA4D (Semaphorin 4D); LOC106896090 (plexin-A4); ENSCPUP00000011089 (annotation not available); SEMA4B (Semaphorin 4B); FES (FES proto-oncogene, tyrosine kinase); SEMA4G (Semaphorin 4G); PLXNB2 (Plexin B2); ENSCPUP00000018534 (annotation not available); PLXNA2 (Plexin A2); SEMA3E (Semaphorin 3E); SEMA3A (Semaphorin 3A); LOC106898511 (semaphorin-4C-like); ENSCPUP00000022847 (annotation not available); ENSCPUP00000023904 (annotation not available); SEMA4A (Semaphorin 4A); PLXND1 (Plexin D1); NRP1 (Neuropilin 1); PLXNB1 (Plexin B1)
Semaphorin receptor activity, and Neuropilin binding: SEMA7A (Semaphorin 7A (John Milton Hagen blood group)); PLXNC1 (Plexin C1); LOC106896090 (plexin-A4); ENSCPUP00000011089 (annotation not available); SEMA4B (Semaphorin 4B); ENSCPUP00000018534 (annotation not available); PLXNA2 (Plexin A2); SEMA3E (Semaphorin 3E); SEMA3A (Semaphorin 3A); ENSCPUP00000023904 (annotation not available); PLXND1 (Plexin D1); NRP1 (Neuropilin 1)
Neuropilin binding, and Semaphorin receptor activity: PLXNA2 (Plexin A2); SEMA3E (Semaphorin 3E); SEMA3A (Semaphorin 3A); PLXND1 (Plexin D1); NRP1 (Neuropilin 1)
Regulation of inhibitory synapse assembly, and Plexin cytoplasmic RasGAP domain: SEMA4D (Semaphorin 4D); SEMA4G (Semaphorin 4G); PLXNB2 (Plexin B2); LOC106898511 (semaphorin-4C-like); ENSCPUP00000022847 (annotation not available); SEMA4A (Semaphorin 4A); PLXNB1 (Plexin B1)
This domain is found in disease proteins PKHD1 and KIAA1199 and is named G8 after its 8 conserved glycines. It is predicted to contain 10 beta strands and an alpha helix., and Trunk segmentation: SEMA3F (semaphorin-3F-like); CEMIP2 (Cell migration inducing hyaluronidase 2); LOC106894676 (semaphorin-3D-like); SEMA3C (Semaphorin 3C); CEMIP (Cell migration inducing hyaluronidase 1)
Neurobeachin-like, DUF1088, and MAP kinase kinase kinase kinase activity: PTPN3 (Protein tyrosine phosphatase non-receptor type 3); MAP4K3 (Mitogen-activated protein kinase kinase kinase kinase 3); LRBA (LPS responsive beige-like anchor protein); NBEA (Neurobeachin); KRTCAP3 (Keratinocyte associated protein 3); MAP4K5 (Mitogen-activated protein kinase kinase kinase kinase 5)
Mixed, incl. Synaptonemal complex, and Casein kinase 1 gamma C terminal: MEI1 (Meiotic double-stranded break formation protein 1); CCDC134 (Coiled-coil domain containing 134); ENSCPUP00000001600 (annotation not available); ENSCPUP00000002341 (annotation not available); ENSCPUP00000002343 (annotation not available); CSNK1G1 (Casein kinase 1 gamma 1); ENSCPUP00000004072 (annotation not available); ENSCPUP00000004074 (annotation not available); DCDC2 (Doublecortin domain containing 2); KIAA0319 (KIAA0319 ortholog); C6orf62 (Chromosome unknown open reading frame, human C6orf62); TDP2 (tyrosyl-DNA phosphodiesterase 2); ENSCPUP00000008991 (annotation not available); SYCP3 (Synaptonemal complex protein 3); CSNK1G2 (Casein kinase 1 gamma 2); SYCE3 (Synaptonemal complex central element protein 3); ENSCPUP00000012625 (annotation not available); MND1 (Meiotic nuclear divisions 1); TRIM2 (Tripartite motif containing 2); CSNK1G3 (Casein kinase 1 gamma 3); SPEF1 (Sperm flagellar 1); OGFOD1 (2-oxoglutarate and iron dependent oxygenase domain containing 1); LRRC42 (Leucine rich repeat containing 42); HSF2BP (Heat shock transcription factor 2 binding protein); CERT1 (Ceramide transporter 1); ENSCPUP00000019958 (annotation not available); PSMC3IP (PSMC3 interacting protein); DAPK1 (Death associated protein kinase 1); CAMP (Cathelicidin antimicrobial peptide); HORMAD1 (HORMA domain containing 1); ENSCPUP00000025160 (annotation not available); MEI4 (Meiotic double-stranded break formation protein 4); DCDC2B (Doublecortin domain containing 2B); KIAA0319L (KIAA0319 like); SPATA22 (Spermatogenesis associated 22)
Mixed, incl. Synaptonemal complex, and Casein kinase 1 gamma C terminal: MEI1 (Meiotic double-stranded break formation protein 1); CCDC134 (Coiled-coil domain containing 134); ENSCPUP00000001600 (annotation not available); ENSCPUP00000002341 (annotation not available); ENSCPUP00000002343 (annotation not available); CSNK1G1 (Casein kinase 1 gamma 1); ENSCPUP00000004072 (annotation not available); ENSCPUP00000004074 (annotation not available); ENSCPUP00000008991 (annotation not available); SYCP3 (Synaptonemal complex protein 3); CSNK1G2 (Casein kinase 1 gamma 2); SYCE3 (Synaptonemal complex central element protein 3); ENSCPUP00000012625 (annotation not available); MND1 (Meiotic nuclear divisions 1); TRIM2 (Tripartite motif containing 2); CSNK1G3 (Casein kinase 1 gamma 3); SPEF1 (Sperm flagellar 1); OGFOD1 (2-oxoglutarate and iron dependent oxygenase domain containing 1); LRRC42 (Leucine rich repeat containing 42); HSF2BP (Heat shock transcription factor 2 binding protein); CERT1 (Ceramide transporter 1); ENSCPUP00000019958 (annotation not available); PSMC3IP (PSMC3 interacting protein); DAPK1 (Death associated protein kinase 1); CAMP (Cathelicidin antimicrobial peptide); HORMAD1 (HORMA domain containing 1); ENSCPUP00000025160 (annotation not available); MEI4 (Meiotic double-stranded break formation protein 4); DCDC2B (Doublecortin domain containing 2B); SPATA22 (Spermatogenesis associated 22)
Mixed, incl. HORMA domain, and Casein kinase 1 gamma C terminal: ENSCPUP00000002341 (annotation not available); ENSCPUP00000002343 (annotation not available); CSNK1G1 (Casein kinase 1 gamma 1); ENSCPUP00000004072 (annotation not available); ENSCPUP00000004074 (annotation not available); ENSCPUP00000008991 (annotation not available); CSNK1G2 (Casein kinase 1 gamma 2); MND1 (Meiotic nuclear divisions 1); TRIM2 (Tripartite motif containing 2); CSNK1G3 (Casein kinase 1 gamma 3); SPEF1 (Sperm flagellar 1); CERT1 (Ceramide transporter 1); ENSCPUP00000019958 (annotation not available); PSMC3IP (PSMC3 interacting protein); DAPK1 (Death associated protein kinase 1); CAMP (Cathelicidin antimicrobial peptide); HORMAD1 (HORMA domain containing 1); ENSCPUP00000025160 (annotation not available); DCDC2B (Doublecortin domain containing 2B)
Mixed, incl. HORMA domain, and Mnd1 HTH domain: ENSCPUP00000004072 (annotation not available); ENSCPUP00000004074 (annotation not available); ENSCPUP00000008991 (annotation not available); MND1 (Meiotic nuclear divisions 1); TRIM2 (Tripartite motif containing 2); SPEF1 (Sperm flagellar 1); ENSCPUP00000019958 (annotation not available); PSMC3IP (PSMC3 interacting protein); DAPK1 (Death associated protein kinase 1); CAMP (Cathelicidin antimicrobial peptide); HORMAD1 (HORMA domain containing 1); ENSCPUP00000025160 (annotation not available); DCDC2B (Doublecortin domain containing 2B)
HORMA domain, and Gene conversion: ENSCPUP00000004072 (annotation not available); ENSCPUP00000004074 (annotation not available); ENSCPUP00000019958 (annotation not available); DAPK1 (Death associated protein kinase 1); HORMAD1 (HORMA domain containing 1); ENSCPUP00000025160 (annotation not available)
Domains in hypothetical proteins in Drosophila, C. elegans and mammals. Occurs singly in some nucleoside diphosphate kinases., and Calmodulin-binding: EFHC1 (EF-hand domain containing 1); ENKUR (Enkurin, TRPC channel interacting protein); ENSCPUP00000015514 (annotation not available); EFHC2 (EF-hand domain containing 2); PACRGL (Parkin coregulated like)
Casein kinase 1 gamma C terminal, and ER to Golgi ceramide transport: ENSCPUP00000002341 (annotation not available); ENSCPUP00000002343 (annotation not available); CSNK1G1 (Casein kinase 1 gamma 1); CSNK1G2 (Casein kinase 1 gamma 2); CSNK1G3 (Casein kinase 1 gamma 3); CERT1 (Ceramide transporter 1)
Mixed, incl. Central element, and Meiotic DNA repair synthesis: MEI1 (Meiotic double-stranded break formation protein 1); CCDC134 (Coiled-coil domain containing 134); ENSCPUP00000001600 (annotation not available); SYCP3 (Synaptonemal complex protein 3); SYCE3 (Synaptonemal complex central element protein 3); ENSCPUP00000012625 (annotation not available); OGFOD1 (2-oxoglutarate and iron dependent oxygenase domain containing 1); LRRC42 (Leucine rich repeat containing 42); HSF2BP (Heat shock transcription factor 2 binding protein); MEI4 (Meiotic double-stranded break formation protein 4); SPATA22 (Spermatogenesis associated 22)
Central element, and Peptidyl-proline 3-dioxygenase activity: ENSCPUP00000001600 (annotation not available); SYCP3 (Synaptonemal complex protein 3); SYCE3 (Synaptonemal complex central element protein 3); ENSCPUP00000012625 (annotation not available); OGFOD1 (2-oxoglutarate and iron dependent oxygenase domain containing 1)
